# Caprolactam degradation - Alcaligenes sp. NLF5-7
KEGG pathway alcn00930
Organism: Alcaligenes sp. NLF5-7 (Prokaryotes > Bacteria > Betaproteobacteria > Alcaligenes)
The steps and any description are KEGG's general ones. This genome's genes are matched to them by orthology.
Only part of this genome's gene assignments is listed here.
Class: Metabolism > Xenobiotics biodegradation and metabolism

[Reactions]
5-Carboxy-2-pentenoyl-CoA => (3S)-3-Hydroxyadipyl-CoA. 5-Carboxy-2-pentenoyl-CoA + H2O <=> (3S)-3-Hydroxyadipyl-CoA (R06942, EC 4.2.1.17). Catalysed by 3-hydroxyacyl-CoA dehydrogenase / enoyl-CoA hydratase / 3-hydroxybutyryl-CoA epimerase: MID00_08385.
(3S)-3-Hydroxyadipyl-CoA => 3-Oxoadipyl-CoA. (3S)-3-Hydroxyadipyl-CoA + NAD+ <=> 3-Oxoadipyl-CoA + NADH + H+ (R06941, EC 1.1.1.35). Catalysed by 3-hydroxyacyl-CoA dehydrogenase / enoyl-CoA hydratase / 3-hydroxybutyryl-CoA epimerase: MID00_08385.
